Pathway: Lipopolysaccharide biosynthesis - Beggiatoa leptomitoformis
KEGG pathway blep00540
Organism: Beggiatoa leptomitoformis (Prokaryotes > Bacteria > other Gammaproteobacteria > Beggiatoa)
Projected from a reference pathway through KEGG orthologs, so not all of it need apply to this organism.
Class: Metabolism > Glycan biosynthesis and metabolism

KDO2-lipid A biosynthesis, Raetz pathway, LpxL-LpxM type (module M00060, partly present)
(1) UDP-N-acetyl-alpha-D-glucosamine => UDP-3-O-(3-hydroxytetradecanoyl)-N-acetylglucosamine. (3R)-3-Hydroxytetradecanoyl-[acyl-carrier protein] + UDP-N-acetyl-alpha-D-glucosamine <=> Acyl-carrier protein + UDP-3-O-(3-hydroxytetradecanoyl)-N-acetylglucosamine (R04567, EC 2.3.1.129). Catalysed by UDP-N-acetylglucosamine acyltransferase: lpxA (AL038_15285).
(2) UDP-3-O-(3-hydroxytetradecanoyl)-N-acetylglucosamine => UDP-3-O-(3-hydroxytetradecanoyl)-D-glucosamine. UDP-3-O-(3-hydroxytetradecanoyl)-N-acetylglucosamine + H2O <=> UDP-3-O-(3-hydroxytetradecanoyl)-D-glucosamine + Acetate (R04587, EC 3.5.1.108). Catalysed by UDP-3-O-[3-hydroxymyristoyl] N-acetylglucosamine deacetylase: AL038_00420.
(3) UDP-3-O-(3-hydroxytetradecanoyl)-D-glucosamine => UDP-2,3-bis(3-hydroxytetradecanoyl)glucosamine. UDP-3-O-(3-hydroxytetradecanoyl)-D-glucosamine + (3R)-3-Hydroxytetradecanoyl-[acyl-carrier protein] <=> UDP-2,3-bis(3-hydroxytetradecanoyl)glucosamine + Acyl-carrier protein (R04550, EC 2.3.1.191). Catalysed by UDP-3-O-[3-hydroxymyristoyl] glucosamine N-acyltransferase: lpxD (AL038_15275).
(4) UDP-2,3-bis(3-hydroxytetradecanoyl)glucosamine => Lipid X. UDP-2,3-bis(3-hydroxytetradecanoyl)glucosamine + H2O <=> UMP + Lipid X (R04549, EC 3.6.1.54). Catalysed by UDP-2,3-diacylglucosamine hydrolase: AL038_09950.
(5) UDP-2,3-bis(3-hydroxytetradecanoyl)glucosamine + Lipid X => Lipid A disaccharide. UDP-2,3-bis(3-hydroxytetradecanoyl)glucosamine + Lipid X <=> UDP + Lipid A disaccharide (R04606, EC 2.4.1.182). Catalysed by lipid-A-disaccharide synthase: lpxB (AL038_02450).
(6) Lipid A disaccharide => 2,3,2'3'-Tetrakis(3-hydroxytetradecanoyl)-D-glucosaminyl-1,6-beta-D-glucosamine 1,4'-bisphosphate. ATP + Lipid A disaccharide <=> ADP + 2,3,2'3'-Tetrakis(3-hydroxytetradecanoyl)-D-glucosaminyl-1,6-beta-D-glucosamine 1,4'-bisphosphate (R04657, EC 2.7.1.130). Catalysed by tetraacyldisaccharide 4'-kinase: AL038_16825.
(7) 2,3,2'3'-Tetrakis(3-hydroxytetradecanoyl)-D-glucosaminyl-1,6-beta-D-glucosamine 1,4'-bisphosphate => 3-Deoxy-D-manno-octulosonyl-lipid IV(A). 2,3,2'3'-Tetrakis(3-hydroxytetradecanoyl)-D-glucosaminyl-1,6-beta-D-glucosamine 1,4'-bisphosphate + CMP-3-deoxy-D-manno-octulosonate <=> 3-Deoxy-D-manno-octulosonyl-lipid IV(A) + CMP (R04658, EC 2.4.99.12). Catalysed by 3-deoxy-D-manno-octulosonic-acid transferase: AL038_09995.
(8) 3-Deoxy-D-manno-octulosonyl-lipid IV(A) => KDO2-lipid IVA. 3-Deoxy-D-manno-octulosonyl-lipid IV(A) + CMP-3-deoxy-D-manno-octulosonate <=> KDO2-lipid IVA + CMP (R05074, EC 2.4.99.13). Catalysed by 3-deoxy-D-manno-octulosonic-acid transferase: AL038_09995.
(9) KDO2-lipid IVA => Lauroyl-KDO2-lipid IV(A). Dodecanoyl-[acyl-carrier protein] + KDO2-lipid IVA <=> Lauroyl-KDO2-lipid IV(A) + Acyl-carrier protein (R05146, EC 2.3.1.241). Catalysed by Kdo2-lipid IVA lauroyltransferase/acyltransferase: lpxL (AL038_08295), AL038_11715.
(10) Lauroyl-KDO2-lipid IV(A) => KDO2-lipid A. Reaction R05075. No gene is listed for this step.

Further reactions
- Octadecanoyl-[acyl-carrier protein] + H. pylori KDO2-lipid IVA <=> Stearoyl-KDO2-lipid IVA + Acyl-carrier protein (R12193, EC 2.3.1.-). Catalysed by Kdo2-lipid IVA lauroyltransferase/acyltransferase: lpxL, AL038_11715.
- 3-Deoxy-D-manno-octulosonyl-lipid IV(A) + CMP-3-deoxy-D-manno-octulosonate <=> Di[3-deoxy-D-manno-octulosonyl]-lipid IV(A) + CMP (R06285, EC 2.4.99.13). Catalysed by 3-deoxy-D-manno-octulosonic-acid transferase: AL038_09995.

Other genes on the map
- waaC (AL038_13615): lipopolysaccharide heptosyltransferase I [K02841; EC 2.4.99.23]
- waaF (AL038_01075): lipopolysaccharide heptosyltransferase II [K02843; EC 2.4.99.24]
- AL038_10495: lipopolysaccharide heptosyltransferase [K02849; EC 2.4.99.25]
